# Histidine metabolism - Thermocaproicibacter melissae
KEGG pathway tmel00340
Organism: Thermocaproicibacter melissae (Prokaryotes > Bacteria > Clostridia > Thermocaproicibacter)
The steps and any description are KEGG's general ones. This genome's genes are matched to them by orthology.
Class: Metabolism > Amino acid metabolism

## Histidine biosynthesis, PRPP => histidine (module M00026, complete in this genome)
(1) 5-Phospho-alpha-D-ribose 1-diphosphate <=> 1-(5-Phospho-D-ribosyl)-ATP. 1-(5-Phospho-D-ribosyl)-ATP + Diphosphate <=> ATP + 5-Phospho-alpha-D-ribose 1-diphosphate (R01071, EC 2.4.2.17). Catalysed by ATP phosphoribosyltransferase: hisG (NOG13_03875); ATP phosphoribosyltransferase regulatory subunit: hisZ (NOG13_03880).
(2) 1-(5-Phospho-D-ribosyl)-ATP => Phosphoribosyl-AMP. 1-(5-Phospho-D-ribosyl)-ATP + H2O <=> Phosphoribosyl-AMP + Diphosphate (R04035, EC 3.6.1.31). Catalysed by phosphoribosyl-ATP pyrophosphohydrolase: hisE (NOG13_03845).
(3) Phosphoribosyl-AMP => 5-(5-Phospho-D-ribosylaminoformimino)-1-(5-phosphoribosyl)-imidazole-4-carboxamide. Phosphoribosyl-AMP + H2O <=> 5-(5-Phospho-D-ribosylaminoformimino)-1-(5-phosphoribosyl)-imidazole-4-carboxamide (R04037, EC 3.5.4.19). Catalysed by phosphoribosyl-AMP cyclohydrolase: hisI (NOG13_03850).
(4) 5-(5-Phospho-D-ribosylaminoformimino)-1-(5-phosphoribosyl)-imidazole-4-carboxamide <=> N-(5'-Phospho-D-1'-ribulosylformimino)-5-amino-1-(5''-phospho-D-ribosyl)-4-imidazolecarboxamide (R04640, EC 5.3.1.16). Catalysed by phosphoribosylformimino-5-aminoimidazole carboxamide ribotide isomerase: hisA (NOG13_03855).
(5) N-(5'-Phospho-D-1'-ribulosylformimino)-5-amino-1-(5''-phospho-D-ribosyl)-4-imidazolecarboxamide => D-erythro-1-(Imidazol-4-yl)glycerol 3-phosphate. N-(5'-Phospho-D-1'-ribulosylformimino)-5-amino-1-(5''-phospho-D-ribosyl)-4-imidazolecarboxamide + L-Glutamine <=> D-erythro-1-(Imidazol-4-yl)glycerol 3-phosphate + 1-(5'-Phosphoribosyl)-5-amino-4-imidazolecarboxamide + L-Glutamate (R04558, EC 4.3.2.10). Catalysed by imidazole glycerol-phosphate synthase subunit HisF: hisF (NOG13_02705); imidazole glycerol-phosphate synthase subunit HisH: hisH (NOG13_02700).
(6) D-erythro-1-(Imidazol-4-yl)glycerol 3-phosphate => 3-(Imidazol-4-yl)-2-oxopropyl phosphate. D-erythro-1-(Imidazol-4-yl)glycerol 3-phosphate <=> 3-(Imidazol-4-yl)-2-oxopropyl phosphate + H2O (R03457, EC 4.2.1.19). Catalysed by imidazoleglycerol-phosphate dehydratase: hisB (NOG13_03860).
(7) 3-(Imidazol-4-yl)-2-oxopropyl phosphate <=> L-Histidinol phosphate. L-Histidinol phosphate + 2-Oxoglutarate <=> 3-(Imidazol-4-yl)-2-oxopropyl phosphate + L-Glutamate (R03243, EC 2.6.1.9). Catalysed by histidinol-phosphate aminotransferase: NOG13_03865.
(8) L-Histidinol phosphate => L-Histidinol. L-Histidinol phosphate + H2O <=> L-Histidinol + Orthophosphate (R03013, EC 3.1.3.15). Catalysed by histidinol-phosphatase (PHP family): NOG13_03485.
(9) L-Histidinol => L-Histidinal. L-Histidinol + NAD+ <=> L-Histidinal + NADH + H+ (R03012, EC 1.1.1.23). Catalysed by histidinol dehydrogenase: hisD (NOG13_03870).
(10) L-Histidinal => L-Histidine. L-Histidinal + H2O + NAD+ <=> L-Histidine + NADH + H+ (R01163, EC 1.1.1.23). Catalysed by histidinol dehydrogenase: hisD.

## Modules complete in this genome
  Histidine biosynthesis, PRPP => histidine (M00026)
